A KEGG organism pathway
Organism: Acropora muricata (staghorn coral) (Eukaryotes > Animals > other Eumetazoa > Cnidarians)
Derived from the reference map by orthology, which does not show that the pathway is active here.
Only part of this genome's gene assignments is listed here.

Reactions
  Sphingosine => Sphingosine 1-phosphate. Sphingosine + ATP <=> Sphingosine 1-phosphate + ADP (R01926, EC 2.7.1.91). Catalysed by sphingosine kinase: 136919876.
  Dihydroceramide => Sphinganine. Dihydroceramide + H2O <=> Fatty acid + Sphinganine (R06518, EC 3.5.1.23). Catalysed by dihydroceramidase: 136913612.
  Sphinganine => Sphinganine 1-phosphate. ATP + Sphinganine <=> ADP + Sphinganine 1-phosphate (R02976, EC 2.7.1.91). Catalysed by sphingosine kinase: 136919876.
  Sphingomyelin => N-Acylsphingosine. Sphingomyelin + H2O <=> N-Acylsphingosine + Choline phosphate (R02541, EC 3.1.4.12). Catalysed by sphingomyelin phosphodiesterase: 136911133.
  N-Acylsphingosine => Ceramide phosphoethanolamine. Phosphatidylethanolamine + N-Acylsphingosine <=> Ceramide phosphoethanolamine + 1,2-Diacyl-sn-glycerol (R13541, EC 2.7.8.48). Catalysed by ceramide phosphoethanolamine synthase / phosphatidylethanolamine phospholipase C: 136913209.
  Galactosylceramide => Sulfatide. 3'-Phosphoadenylyl sulfate + Galactosylceramide <=> Adenosine 3',5'-bisphosphate + Sulfatide (R04017, EC 2.8.2.11). Catalysed by galactosylceramide sulfotransferase: 136894929.
  Digalactosylceramide => Digalactosylceramide sulfate. 3'-Phosphoadenylyl sulfate + Digalactosylceramide <=> Adenosine 3',5'-bisphosphate + Digalactosylceramide sulfate (R05105, EC 2.8.2.11). Catalysed by galactosylceramide sulfotransferase: 136894929.
  Lactosylceramide => Lactosylceramide sulfate. 3'-Phosphoadenylyl sulfate + Lactosylceramide <=> Adenosine 3',5'-bisphosphate + Lactosylceramide sulfate (R12960, EC 2.8.2.11). Catalysed by galactosylceramide sulfotransferase: 136894929.

Name of this pathway: Sphingolipid metabolism - Acropora muricata (staghorn coral)
KEGG pathway amua00600
Class: Metabolism > Lipid metabolism
